CDC6: predicted functional interactions
Reactome functional interaction network. Organism: Homo sapiens.

- CDC6 has a predicted functional interaction (classifier score) with ANLN (0.91), ASPM (0.89), AURKA (0.97), AURKB (0.94), BIRC5 (0.97), BLM (0.95), BUB1 (0.96), BUB1B (0.97), CCNA2 (0.97), CCNB1 (0.98), CCNB2 (0.96), CCNF (0.96), CDC14A (0.89), CDC20 (0.97), CDC25A (0.97), CDC25C (0.93), CDCA2 (0.92), CDCA3 (0.92), CDCA5 (0.97), CDCA8 (0.96), CDK1 (0.98), CDK6 (0.89), CDKN3 (0.93), CENPA (0.95), CENPE (0.91), CENPF (0.91), CEP55 (0.94), CHAF1A (0.95), CHAF1B (0.94), CHEK2 (0.90), DTL (0.98), E2F1 (0.96), ECT2 (0.90), ERCC6L (0.96), FAM111B (0.92), FBXO5 (0.95), FEN1 (0.96), GINS1 (0.98), GINS2 (0.93), GINS4 (0.95), GMNN (0.90), HELLS (0.95), KIF11 (0.96), KIF18B (0.92), KIF23 (0.96), KIF2C (0.95), KIFC1 (0.96), KNL1 (0.89), MAD2L1 (0.94), MIS18A (0.90), NCAPG (0.96), NCAPG2 (0.93), NCAPH (0.97), NDC80 (0.96), NEK2 (0.94), NUF2 (0.92), NUSAP1 (0.95), OIP5 (0.94), PCNA (0.97), PKMYT1 (0.94), PLK1 (0.97), POLD1 (0.91), POLQ (0.93), PRC1 (0.96), RACGAP1 (0.96), RNASEH2A (0.92), SGO1 (0.94), SKA1 (0.96), SKA3 (0.94), SPAG5 (0.97), SPC25 (0.96), TACC3 (0.91), TICRR (0.90), TIMELESS (0.97), TIPIN (0.89), TOP2A (0.88), TPX2 (0.96), ZWILCH (0.91), ZWINT (0.97).